Organism: Bordetella avium 197N. Proteins placed by automatic annotation (unreviewed entries).

Other members. Genes: mtn (BAV0173, Q2L0X9)

Pathway: L-methionine biosynthesis via salvage pathway (amino-acid biosynthesis) in Bordetella avium 197N.
